phosphatidylethanolamine biosynthesis II

Organism: Physcomitrella patens
Source: MossCyc enzyme list, placed on PMN pathways by enzyme name (computationally predicted pathway/genome database)

Reaction steps:
1. H+ + L-serine => ethanolamine + CO2 (EC 4.1.1; RXN-5641)
   no enzyme is linked to this step in the database
2. ethanolamine + ATP => H+ + O-phosphoethanolamine + ADP (EC 2.7.1.82; ETHANOLAMINE-KINASE-RXN)
   enzyme: ethanolamine kinase, encoded by Pp3c23_13990, Pp3c25_8670, Pp3c24_1830, Pp3c16_7450
3. H+ + O-phosphoethanolamine + CTP => CDP-ethanolamine + diphosphate (EC 2.7.7.14; 2.7.7.14-RXN)
   enzyme: ethanolamine-phosphate cytidylyltransferase, encoded by Pp3c14_11650, Pp3c14_11740, Pp3c17_7100, Pp3c17_7160
4. a 1,2-diacyl-sn-glycerol + CDP-ethanolamine => a phosphatidylethanolamine + CMP + H+ (EC 2.7.8.1; ETHANOLAMINEPHOSPHOTRANSFERASE-RXN)
   enzyme: 1,2-diacyl-sn-glycerol ethanolaminephosphotransferase, encoded by Pp3c14_26200, Pp3c17_23500

Genes (10): Pp3c23_13990, Pp3c25_8670, Pp3c24_1830, Pp3c16_7450, Pp3c14_11650, Pp3c14_11740, Pp3c17_7100, Pp3c17_7160, Pp3c14_26200, Pp3c17_23500

Identifier: PWY4FS-6
Synonyms: Kennedy pathway
Pathway class: Phosphatidylethanolamine Biosynthesis
Evidence in the reference record: computational

Summary (from the reference record of this pathway):
Phospholipids are the major structural components of biological membranes in plants, animals, and yeasts. In plants, phospholipids predominate extra-chloroplast membranes including the plasma membrane, mitochondria membrane, endoplasmic reticulum, and microsomal membrane, with phosphatidylcholine and phosphatidylethanolamine being the major constituents. Phospholipids are mostly synthesized in the endoplasmic reticulum membrane. Once synthesized, they are transported to other phospholipid containing membranes. There are at least three different pathways contribute to phosphatidylethanolamine biosynthesis, the decarboxylation pathway (phosphatidylserine and phosphatidylethanolamine biosynthesis I), the phosphoethanolamine transfer pathway (depicted here), and the base (head group) exchange reaction (a phosphatidylethanolamine + L-serine <=> a phosphatidylserine + ethanolamine). The phosphoethanolamine transfer pathway (this one) is believed to be the major pathway in phosphatidylserine biosynthesis.
